Pathway: Novobiocin biosynthesis - Coprococcus sp. ART55/1
KEGG pathway coo00401
Organism: Coprococcus sp. ART55/1 (Prokaryotes > Bacteria > Clostridia > Coprococcus)
The steps and any description are KEGG's general ones. This genome's genes are matched to them by orthology.
Class: Metabolism > Biosynthesis of other secondary metabolites

[Reactions]
L-Tyrosine <=> 3-(4-Hydroxyphenyl)pyruvate. L-Tyrosine + 2-Oxoglutarate <=> 3-(4-Hydroxyphenyl)pyruvate + L-Glutamate (R00734, EC 2.6.1.1, 2.6.1.9). Catalysed by histidinol-phosphate aminotransferase: CCU_15780; aspartate aminotransferase: CCU_20320.
